One subsystem of EMBL GEMs Knoellia aerolata DSM 18566, a genome-scale metabolic model of Knoellia aerolata DSM 18566: 20 reactions and 18 genes.
The model file names no subsystems; reactions are grouped by the subsystem or pathway that their identifiers have in BiGG, VMH, KEGG or MetaCyc, so a group may be only a fragment of its pathway.

- Acetyl-CoA + L-Homoserine <=> CoA + O Acetyl L homoserine in the cytosol. Homoserine O trans acetylase (EC 2.3.1.31), encoded by WP_035935253.1.
- Hydrogen sulfide + O Acetyl L homoserine => Acetate + H+ + L-Homocysteine in the cytosol. O acetylhomoserine  thiol  lyase (EC 2.5.1.49), no gene assigned.
- S-Adenosyl-L-homocysteine + H2O <=> Adenosine + L-Homocysteine in the cytosol. Adenosylhomocysteinase (EC 3.3.1.1), encoded by WP_035937835.1.
- L-Homocysteine + L-Serine => L-Cystathionine + H2O in the cytosol. Cystathionine beta synthase (EC 4.2.1.22), encoded by WP_035939453.1.
- L-Cystathionine + H2O => 2-Oxobutanoate + L-Cysteine + Ammonium in the cytosol. Cystathionine g lyase (EC 4.4.1.1), encoded by WP_035932559.1.
- L-Cysteine + O-Succinyl-L-homoserine => L-Cystathionine + H+ + Succinate in the cytosol. O-succinylhomoserine lyase (L-cysteine) (EC 2.5.1.48), encoded by WP_035932559.1 or (WP_035939462.1 and WP_052112537.1).
- L-Cystathionine + H2O => L-Homocysteine + Ammonium + Pyruvate in the cytosol. Cystathionine b-lyase (EC 4.4.1.8), encoded by WP_035935283.1 or WP_035936913.1.
- S-Adenosyl-L-methionine + L-Homocysteine => S-Adenosyl-L-homocysteine + H+ + L-Methionine in the cytosol. Homocysteine S-methyltransferase (EC 2.1.1.10), encoded by WP_035936561.1 or WP_052112447.1 or WP_084108246.1.
- S-Adenosyl-L-methionine + Cytosine <=> S-Adenosyl-L-homocysteine + H+ + 5-Methylcytosine in the cytosol. Cytosine 5 methyltransferase (EC 2.1.1.37), no gene assigned.
- ATP + H2O + L-Methionine => S-Adenosyl-L-methionine + Phosphate + Diphosphate in the cytosol. Methionine adenosyltransferase (EC 2.5.1.6), encoded by WP_035932827.1.
- H2O + L-Methionine => 2-Oxobutanoate + Ammonium + Methanethiol in the cytosol. Methionine g lyase (EC 4.4.1.11), encoded by WP_084109091.1.
- Hydrogen peroxide + L-Methionine => H2O + L-Methionine Sulfoxide in the cytosol. Methionine oxidation (spontaneous), spontaneous (no gene).
- L-Methionine Sulfoxide + Reduced thioredoxin => H2O + L-Methionine + Oxidized thioredoxin in the cytosol. L-methionine-S-oxide reductase (EC 1.8.4.14), encoded by (WP_035933338.1 and WP_035939460.1) or (WP_035938097.1 and WP_035939460.1).
- Hydrogen peroxide + L-Methionine => H2O + L-methionine-R-sulfoxide in the cytosol. Methionine oxidation 2 (spontaneous), spontaneous (no gene).
- L-methionine-R-sulfoxide + Reduced thioredoxin => H2O + L-Methionine + Oxidized thioredoxin in the cytosol. L-methionine-R-sulfoxide reductase (EC 1.8.4.14), encoded by WP_035940595.1.
- 5-Methyltetrahydrofolate + L-Homocysteine => H+ + L-Methionine + 5,6,7,8-Tetrahydrofolate in the cytosol. Methionine synthase (EC 2.1.1.13), encoded by WP_084108072.1.
- 5-Methyltetrahydrofolate + L-Homocysteine => L-Methionine + 5,6,7,8-Tetrahydrofolate in the cytosol. METS (EC 2.1.1.13), encoded by WP_084108072.1.
- L-Homoserine + Succinyl-CoA => CoA + O-Succinyl-L-homoserine in the cytosol. Homoserine O-succinyltransferase (EC 2.3.1.46), no gene assigned.
- Hydrogen sulfide + O-Succinyl-L-homoserine => H+ + L-Homocysteine + Succinate in the cytosol. O-succinylhomoserine lyase (H2S) (EC 2.5.1.48), encoded by WP_035932559.1.
- H2O + O-Succinyl-L-homoserine => 2-Oxobutanoate + H+ + Ammonium + Succinate in the cytosol. O succinylhomoserine lyase  elimination   reversible (EC 4.2.99.9), encoded by WP_035932559.1 or (WP_035939462.1 and WP_052112537.1).

Genes: WP_035937835.1, WP_035932559.1, WP_035935283.1, WP_035936913.1, WP_035939453.1, WP_035936561.1, WP_052112447.1, WP_084108246.1, WP_035935253.1, WP_035932827.1, WP_084109091.1, WP_084108072.1, WP_035933338.1, WP_035939460.1, WP_035938097.1, WP_035940595.1, WP_035939462.1, WP_052112537.1

Subsystem: Methionine Metabolism